MapMan bin: Chromatin organisation > nucleosome remodeling > INO80 chromatin remodeling complex
Species: Oropetium thomaeum
Database: MapMan bin assignment (PLAZA 5.0)
Identifier: 12.4.3
Parent bin: Chromatin organisation > nucleosome remodeling
Child terms with annotated genes: Chromatin organisation > nucleosome remodeling > INO80 chromatin remodeling complex > ATPase component Ino80 (1); Chromatin organisation > nucleosome remodeling > INO80 chromatin remodeling complex > component ARP5 (1); Chromatin organisation > nucleosome remodeling > INO80 chromatin remodeling complex > component ARP8 (1); Chromatin organisation > nucleosome remodeling > INO80 chromatin remodeling complex > component IES6 (1); Chromatin organisation > nucleosome remodeling > INO80 chromatin remodeling complex > component IES2 (2)

Chromatin organisation > nucleosome remodeling > INO80 chromatin remodeling complex > ATPase component Ino80 (1):
Ot_Chr4_g01354

Chromatin organisation > nucleosome remodeling > INO80 chromatin remodeling complex > component ARP5 (1):
Ot_Chr3_g07108

Chromatin organisation > nucleosome remodeling > INO80 chromatin remodeling complex > component ARP8 (1):
Ot_Chr6_g02004

Chromatin organisation > nucleosome remodeling > INO80 chromatin remodeling complex > component IES6 (1):
Ot_Chr10_g24106

Chromatin organisation > nucleosome remodeling > INO80 chromatin remodeling complex > component IES2 (2):
Ot_Chr10_g17057, Ot_Chr10_g21864
